L-isoleucine biosynthesis in Streptomyces marianii

Class: Amino-acid biosynthesis. Proteins placed by automatic annotation (unreviewed entries).

Sub-pathway: 2-oxobutanoate from pyruvate
Step 1 of 3: (R)-citramalate synthase (EC 2.3.3.21). Genes: FEF34_10825 (A0A5R9E0X2)
  pyruvate + acetyl-CoA + H2O = (3R)-citramalate + CoA + H(+) [RHEA:19045]

Sub-pathway: L-isoleucine from 2-oxobutanoate
Step 1 of 4: acetolactate synthase (EC 2.2.1.6). Genes: ilvN (FEF34_10920, A0A5R9E1J2), FEF34_10925 (A0A5R9E2I1)
  2 pyruvate + H(+) = (2S)-2-acetolactate + CO2 [RHEA:25249]
Step 2 of 4: ketol-acid reductoisomerase (NADP(+)) (EC 1.1.1.86); ketol-acid reductoisomerase [NAD(P)(+)] (EC 1.1.1.383). Genes: ilvC (FEF34_10915, A0A5R9E3E9)
  (2R)-2,3-dihydroxy-3-methylbutanoate + NADP(+) = (2S)-2-acetolactate + NADPH + H(+) [RHEA:22068]
  (2R,3R)-2,3-dihydroxy-3-methylpentanoate + NADP(+) = (S)-2-ethyl-2-hydroxy-3-oxobutanoate + NADPH + H(+) [RHEA:13493]
Step 3 of 4: dihydroxy-acid dehydratase (EC 4.2.1.9). Genes: ilvD (FEF34_16115, A0A5R9E667)
  (2R,3R)-2,3-dihydroxy-3-methylpentanoate = (S)-3-methyl-2-oxopentanoate + H2O [RHEA:27694]
  (2R)-2,3-dihydroxy-3-methylbutanoate = 3-methyl-2-oxobutanoate + H2O [RHEA:24809]
Step 4 of 4: branched-chain-amino-acid transaminase (EC 2.6.1.42). Genes: FEF34_10855 (A0A5R9E6C8)
  L-valine + 2-oxoglutarate = 3-methyl-2-oxobutanoate + L-glutamate [RHEA:24813]
  L-leucine + 2-oxoglutarate = 4-methyl-2-oxopentanoate + L-glutamate [RHEA:18321]
  L-isoleucine + 2-oxoglutarate = (S)-3-methyl-2-oxopentanoate + L-glutamate [RHEA:24801]
